A KEGG organism pathway
Organism: Nanorana parkeri (Xizang Plateau frog) (Eukaryotes > Animals > Amphibians > Anura)
Projected from a reference pathway through KEGG orthologs, so not all of it need apply to this organism.

[Reaction sequence 1]
(1) Uracil <=> 5,6-Dihydrouracil. 5,6-Dihydrouracil + NADP+ <=> Uracil + NADPH + H+ (R00978, EC 1.3.1.2). Catalysed by dihydropyrimidine dehydrogenase (NADP+): DPYD (108795821).
(2) 5,6-Dihydrouracil <=> 3-Ureidopropionate. 5,6-Dihydrouracil + H2O <=> 3-Ureidopropionate (R02269, EC 3.5.2.2). Catalysed by dihydropyrimidinase: DPYS (108789405).
(3) 3-Ureidopropionate => beta-Alanine. 3-Ureidopropionate + H2O <=> beta-Alanine + CO2 + Ammonia (R00905, EC 3.5.1.6). Catalysed by beta-ureidopropionase: UPB1 (108787762).
(4) New starting compound: Thymine <=> (R)-5,6-Dihydrothymine. (R)-5,6-Dihydrothymine + NADP+ <=> Thymine + NADPH + H+ (R01415, EC 1.3.1.2). Catalysed by dihydropyrimidine dehydrogenase (NADP+): DPYD.
(5) (R)-5,6-Dihydrothymine <=> (R)-3-Ureidoisobutyrate. (R)-5,6-Dihydrothymine + H2O <=> (R)-3-Ureidoisobutyrate (R03055, EC 3.5.2.2). Catalysed by dihydropyrimidinase: DPYS.
(6) (R)-3-Ureidoisobutyrate => (R)-3-Amino-2-methylpropanoate. (R)-3-Ureidoisobutyrate + H2O <=> (R)-3-Amino-2-methylpropanoate + CO2 + Ammonia (R04666, EC 3.5.1.6). Catalysed by beta-ureidopropionase: UPB1.

[Reaction sequence 2]
(1) UDP => dUDP. dUDP + Thioredoxin disulfide + H2O <=> Thioredoxin + UDP (R02018, EC 1.17.4.1). Catalysed by ribonucleoside-diphosphate reductase subunit M1: RRM1 (108803090); ribonucleoside-diphosphate reductase subunit M2: RRM2B (108789065), RRM2 (108789865).
(2) dUDP <=> dUTP. ATP + dUDP <=> ADP + dUTP (R02331, EC 2.7.4.6). Catalysed by nucleoside-diphosphate kinase: NME3 (108783719), NME7 (108787689), 108789170, NME6 (108790472), NME4 (108791060); adenylate/nucleoside-diphosphate kinase: AK9 (108802107).
(3) dUTP => dUMP. dUTP + H2O <=> dUMP + Diphosphate (R02100, EC 3.6.1.23). Catalysed by dUTP diphosphatase: DUT (108799218).
(4) dUMP => dTMP. dUMP + 5,10-Methylenetetrahydrofolate <=> Dihydrofolate + dTMP (R02101, EC 2.1.1.45). Catalysed by thymidylate synthase: TYMS (108797179).
(5) dTMP => dTDP. ATP + dTMP <=> ADP + dTDP (R02094, EC 2.7.4.9). Catalysed by dTMP kinase: DTYMK (108793037).
(6) dTDP <=> dTTP. ATP + dTDP <=> ADP + dTTP (R02093, EC 2.7.4.6). Catalysed by nucleoside-diphosphate kinase: NME3, NME7, 108789170, NME6, NME4; adenylate/nucleoside-diphosphate kinase: AK9.

[Reaction sequence 3]
(1) UMP <=> UDP. ATP + UMP <=> ADP + UDP (R00158, EC 2.7.4.14). Catalysed by UMP-CMP kinase: CMPK1 (108784266); UMP-CMP kinase 2, mitochondrial: CMPK2 (108788005).
(2) UDP <=> UTP. ATP + UDP <=> ADP + UTP (R00156, EC 2.7.4.6). Catalysed by nucleoside-diphosphate kinase: NME3, NME7, 108789170, NME6, NME4; adenylate/nucleoside-diphosphate kinase: AK9.
(3) UTP => CTP. ATP + UTP + Ammonia <=> ADP + Orthophosphate + CTP (R00571, EC 6.3.4.2). Catalysed by CTP synthase: 108786633. Alternatively: ATP + UTP + L-Glutamine + H2O <=> ADP + Orthophosphate + CTP + L-Glutamate (R00573, EC 6.3.4.2). Catalysed by CTP synthase: 108786633.
(4) CTP <=> CDP. ATP + CDP <=> ADP + CTP (R00570, EC 2.7.4.6). Catalysed by nucleoside-diphosphate kinase: NME3, NME7, 108789170, NME6, NME4; adenylate/nucleoside-diphosphate kinase: AK9.

[Reaction sequence 4]
(1) ADP => dADP. dADP + Thioredoxin disulfide + H2O <=> Thioredoxin + ADP (R02017, EC 1.17.4.1). Catalysed by ribonucleoside-diphosphate reductase subunit M1: RRM1; ribonucleoside-diphosphate reductase subunit M2: RRM2B, RRM2.
(2) dADP => dATP. ATP + dADP <=> ADP + dATP (R01137, EC 2.7.4.6). Catalysed by nucleoside-diphosphate kinase: NME3, NME7, 108789170, NME6, NME4; adenylate/nucleoside-diphosphate kinase: AK9.
(3) New starting compound: GDP => dGDP. dGDP + Thioredoxin disulfide + H2O <=> GDP + Thioredoxin (R02019, EC 1.17.4.1). Catalysed by ribonucleoside-diphosphate reductase subunit M1: RRM1; ribonucleoside-diphosphate reductase subunit M2: RRM2B, RRM2.
(4) dGDP => dGTP. ATP + dGDP <=> ADP + dGTP (R01857, EC 2.7.4.6). Catalysed by nucleoside-diphosphate kinase: NME3, NME7, 108789170, NME6, NME4; adenylate/nucleoside-diphosphate kinase: AK9.
(5) New starting compound: CDP => dCDP. dCDP + Thioredoxin disulfide + H2O <=> Thioredoxin + CDP (R02024, EC 1.17.4.1). Catalysed by ribonucleoside-diphosphate reductase subunit M1: RRM1; ribonucleoside-diphosphate reductase subunit M2: RRM2B, RRM2.
(6) dCDP <=> dCTP. ATP + dCDP <=> ADP + dCTP (R02326, EC 2.7.4.6). Catalysed by nucleoside-diphosphate kinase: NME3, NME7, 108789170, NME6, NME4; adenylate/nucleoside-diphosphate kinase: AK9.
(7) New starting compound: UDP => dUDP. Reaction R02018 (RRM1, RRM2B, RRM2), as in step 1 of reaction sequence 2.
(8) dUDP <=> dUTP. Reaction R02331 (NME3, NME7, 108789170, NME6, NME4, AK9), as in step 2 of reaction sequence 2.

[Reaction sequence 5]
(1) L-Glutamine => Carbamoyl phosphate. 2 ATP + L-Glutamine + HCO3- + H2O <=> 2 ADP + Orthophosphate + L-Glutamate + Carbamoyl phosphate (R00575, EC 6.3.5.5). Catalysed by carbamoyl-phosphate synthase / aspartate carbamoyltransferase / dihydroorotase: CAD (108803083).
(2) Carbamoyl phosphate => N-Carbamoyl-L-aspartate. Carbamoyl phosphate + L-Aspartate <=> Orthophosphate + N-Carbamoyl-L-aspartate (R01397, EC 2.1.3.2). Catalysed by carbamoyl-phosphate synthase / aspartate carbamoyltransferase / dihydroorotase: CAD.
(3) N-Carbamoyl-L-aspartate <=> (S)-Dihydroorotate. (S)-Dihydroorotate + H2O <=> N-Carbamoyl-L-aspartate (R01993, EC 3.5.2.3). Catalysed by carbamoyl-phosphate synthase / aspartate carbamoyltransferase / dihydroorotase: CAD.
(4) (S)-Dihydroorotate <=> Orotate. (S)-Dihydroorotate + Quinone <=> Orotate + Hydroquinone (R01868, EC 1.3.5.2). Catalysed by dihydroorotate dehydrogenase: DHODH (108792184).
(5) Orotate + 5-Phospho-alpha-D-ribose 1-diphosphate <=> Orotidine 5'-phosphate. Orotidine 5'-phosphate + Diphosphate <=> Orotate + 5-Phospho-alpha-D-ribose 1-diphosphate (R01870, EC 2.4.2.10). Catalysed by uridine monophosphate synthetase: UMPS (108791268).
(6) Orotidine 5'-phosphate => UMP. Orotidine 5'-phosphate <=> UMP + CO2 (R00965, EC 4.1.1.23). Catalysed by uridine monophosphate synthetase: UMPS.

[Further reactions]
* UMP => Uridine. UMP + H2O <=> Uridine + Orthophosphate (R00963, EC 3.1.3.5). Catalysed by 5'-nucleotidase: NT5C2 (108784577), 108785585, 108788735, 108789789, NT5C1A (108796251), 108800641; 5'-nucleotidase: NT5E (108795827).
* Uridine => UMP. ATP + Uridine <=> ADP + UMP (R00964, EC 2.7.1.48). Catalysed by uridine kinase: UCKL1 (108789683), UCK1 (108794309), UCK2 (108798621).
* Uracil <=> Pseudouridine 5'-phosphate. Uracil + D-Ribose 5-phosphate <=> Pseudouridine 5'-phosphate + H2O (R01055, EC 4.2.1.70). Catalysed by pseudouridylate synthase / pseudouridine kinase: 108798720.
* Uridine => UMP. UTP + Uridine <=> UDP + UMP (R00967). Catalysed by uridine kinase: UCKL1, UCK1, UCK2.
* Uridine => UMP. GTP + Uridine <=> GDP + UMP (R00968, EC 2.7.1.48). Catalysed by uridine kinase: UCKL1, UCK1, UCK2.
* Uridine => UMP. ITP + Uridine <=> IDP + UMP (R00970). Catalysed by uridine kinase: UCKL1, UCK1, UCK2.
* Uridine <=> Uracil. Uridine + Orthophosphate <=> Uracil + alpha-D-Ribose 1-phosphate (R01876, EC 2.4.2.3). Catalysed by uridine phosphorylase: UPP2 (108784370), 108796610.
* Uridine => UMP. dGTP + Uridine <=> dGDP + UMP (R01880). Catalysed by uridine kinase: UCKL1, UCK1, UCK2.
* Uridine => UMP. dTTP + Uridine <=> dTDP + UMP (R02097). Catalysed by uridine kinase: UCKL1, UCK1, UCK2.
* Uridine => UMP. dCTP + Uridine <=> dCDP + UMP (R02327). Catalysed by uridine kinase: UCKL1, UCK1, UCK2.
* Uridine => UMP. dUTP + Uridine <=> dUDP + UMP (R02332). Catalysed by uridine kinase: UCKL1, UCK1, UCK2.
* UDP => UMP. UDP + H2O <=> UMP + Orthophosphate (R00155, EC 3.6.1.5, 3.6.1.6). Catalysed by apyrase: 108787246, 108787250, ENTPD1 (108788349), ENTPD3 (108792068); ectonucleoside triphosphate diphosphohydrolase 5/6: ENTPD6 (108801077), ENTPD5 (108802467); soluble calcium-activated nucleotidase 1: CANT1 (108796391); ectonucleoside triphosphate diphosphohydrolase 4: ENTPD4 (108792480).
* dUMP => dUDP. ATP + dUMP <=> ADP + dUDP (R02098, EC 2.7.4.9). Catalysed by dTMP kinase: DTYMK.
* dUMP => Deoxyuridine. dUMP + H2O <=> Deoxyuridine + Orthophosphate (R02102, EC 3.1.3.5, 3.1.3.89). Catalysed by 5'-nucleotidase: NT5C2, 108785585, 108788735, 108789789, NT5C1A, 108800641; 5'-deoxynucleotidase: HDDC2 (108792921); 5'-nucleotidase: NT5E.
* Deoxyuridine => dUMP. ATP + Deoxyuridine <=> ADP + dUMP (R02099, EC 2.7.1.21). Catalysed by thymidine kinase: TK2 (108795236), TK1 (108800852).
* Deoxyuridine <=> Uracil. Deoxyuridine + Orthophosphate <=> Uracil + 2-Deoxy-D-ribose 1-phosphate (R02484, EC 2.4.2.3, 2.4.2.4). Catalysed by uridine phosphorylase: UPP2, 108796610; thymidine phosphorylase: TYMP (108790467).
* dTMP => Thymidine. dTMP + H2O <=> Thymidine + Orthophosphate (R01569, EC 3.1.3.5, 3.1.3.89). Catalysed by 5'-nucleotidase: NT5C2, 108785585, 108788735, 108789789, NT5C1A, 108800641; 5'-deoxynucleotidase: HDDC2; 5'-nucleotidase: NT5E.
* Thymidine => dTMP. ATP + Thymidine <=> ADP + dTMP (R01567, EC 2.7.1.21). Catalysed by thymidine kinase: TK2, TK1.
* Thymidine <=> Thymine + 2-Deoxy-D-ribose 1-phosphate. Thymidine + Orthophosphate <=> Thymine + 2-Deoxy-D-ribose 1-phosphate (R01570, EC 2.4.2.4). Catalysed by thymidine phosphorylase: TYMP.
* dTDP => dTMP. dTDP + H2O <=> dTMP + Orthophosphate (R02092, EC 3.6.1.5). Catalysed by apyrase: 108787246, 108787250, ENTPD1, ENTPD3.
* dTTP => dTDP. dTTP + H2O <=> dTDP + Orthophosphate (R02095, EC 3.6.1.5). Catalysed by apyrase: 108787246, 108787250, ENTPD1, ENTPD3.
* dTTP => dTMP. dTTP + H2O <=> dTMP + Diphosphate (R11323, EC 3.6.1.9, 3.6.1.-). Catalysed by ectonucleotide pyrophosphatase/phosphodiesterase family member 1/3: ENPP1 (108796226), ENPP3 (108796231); putative bifunctional nucleoside triphosphate pyrophosphatase / methyltransferase: ASMTL (108790889).
* UTP => UDP. UTP + H2O <=> UDP + Orthophosphate (R00159, EC 3.6.1.5). Catalysed by apyrase: 108787246, 108787250, ENTPD1, ENTPD3.
* UTP => UMP. UTP + H2O <=> UMP + Diphosphate (R00662, EC 3.6.1.9, 3.6.1.-). Catalysed by ectonucleotide pyrophosphatase/phosphodiesterase family member 1/3: ENPP1, ENPP3; putative bifunctional nucleoside triphosphate pyrophosphatase / methyltransferase: ASMTL.
* CTP => CMP. CTP + H2O <=> CMP + Diphosphate (R00515, EC 3.6.1.9, 3.6.1.-). Catalysed by ectonucleotide pyrophosphatase/phosphodiesterase family member 1/3: ENPP1, ENPP3; putative bifunctional nucleoside triphosphate pyrophosphatase / methyltransferase: ASMTL.
* Cytidine => CMP. ATP + Cytidine <=> ADP + CMP (R00513, EC 2.7.1.48). Catalysed by uridine kinase: UCKL1, UCK1, UCK2.
* CMP => Cytidine. CMP + H2O <=> Cytidine + Orthophosphate (R00511, EC 3.1.3.5, 3.1.3.91). Catalysed by 5'-nucleotidase: NT5C2, 108785585, 108788735, 108789789, NT5C1A, 108800641; 5'-nucleotidase: NT5E; 7-methylguanosine nucleotidase: NT5C3B (108787128), NT5C3A (108799551).
* Cytidine => CMP. UTP + Cytidine <=> UDP + CMP (R00516). Catalysed by uridine kinase: UCKL1, UCK1, UCK2.
* CMP <=> CDP. ATP + CMP <=> ADP + CDP (R00512, EC 2.7.4.14). Catalysed by UMP-CMP kinase: CMPK1; UMP-CMP kinase 2, mitochondrial: CMPK2.
* CDP => CMP. CDP + H2O <=> CMP + Orthophosphate (R00514, EC 3.6.1.5). Catalysed by apyrase: 108787246, 108787250, ENTPD1, ENTPD3.
* dCTP => dCMP. dCTP + H2O <=> dCMP + Diphosphate (R01668, EC 3.6.1.12). Catalysed by dCTP diphosphatase: DCTPP1 (108803495).
* dCMP => dUMP. dCMP + H2O <=> dUMP + Ammonia (R01663, EC 3.5.4.12). Catalysed by dCMP deaminase: DCTD (108804464).
* dCMP => Deoxycytidine. dCMP + H2O <=> Deoxycytidine + Orthophosphate (R01664, EC 3.1.3.5, 3.1.3.89). Catalysed by 5'-nucleotidase: NT5C2, 108785585, 108788735, 108789789, NT5C1A, 108800641; 5'-deoxynucleotidase: HDDC2; 5'-nucleotidase: NT5E.
* Deoxycytidine => dCMP. ATP + Deoxycytidine <=> ADP + dCMP (R01666, EC 2.7.1.74). Catalysed by deoxycitidine/deoxyadenosine/deoxyguanosine kinase: DCK (108784695), 108797251.
* dCMP <=> dCDP. ATP + dCMP <=> ADP + dCDP (R01665, EC 2.7.4.14). Catalysed by UMP-CMP kinase: CMPK1; UMP-CMP kinase 2, mitochondrial: CMPK2.
* 2'-Deoxy-5-hydroxymethylcytidine-5'-diphosphate => 2'-Deoxy-5-hydroxymethylcytidine-5'-triphosphate. 2'-Deoxy-5-hydroxymethylcytidine-5'-diphosphate + ATP <=> 2'-Deoxy-5-hydroxymethylcytidine-5'-triphosphate + ADP (R00139, EC 2.7.4.6). Catalysed by nucleoside-diphosphate kinase: NME3, NME7, 108789170, NME6, NME4.
* Deoxycytidine => Deoxyuridine. Deoxycytidine + H2O <=> Deoxyuridine + Ammonia (R02485, EC 3.5.4.5). Catalysed by cytidine deaminase: CDA (108802596).
* Cytidine => CMP. GTP + Cytidine <=> GDP + CMP (R00517, EC 2.7.1.48). Catalysed by uridine kinase: UCKL1, UCK1, UCK2.
* Cytidine => CMP. dATP + Cytidine <=> dADP + CMP (R01548). Catalysed by uridine kinase: UCKL1, UCK1, UCK2.
* Cytidine => Uridine. Cytidine + H2O <=> Uridine + Ammonia (R01878, EC 3.5.4.5). Catalysed by cytidine deaminase: CDA.
* Cytidine => CMP. dGTP + Cytidine <=> dGDP + CMP (R02091). Catalysed by uridine kinase: UCKL1, UCK1, UCK2.
* Cytidine => CMP. dCTP + Cytidine <=> dCDP + CMP (R02371). Catalysed by uridine kinase: UCKL1, UCK1, UCK2.
* Cytidine => CMP. dUTP + Cytidine <=> dUDP + CMP (R02372). Catalysed by uridine kinase: UCKL1, UCK1, UCK2.
* CTP => CDP. CTP + H2O <=> CDP + Orthophosphate (R00569, EC 3.6.1.5). Catalysed by apyrase: 108787246, 108787250, ENTPD1, ENTPD3.
* P1,P4-Bis(5'-uridyl) tetraphosphate => UTP. P1,P4-Bis(5'-uridyl) tetraphosphate + H2O <=> UTP + UMP (R00969, EC 3.6.1.17). Catalysed by bis(5'-nucleosidyl)-tetraphosphatase: NUDT2 (108797456).
* Pseudouridine => Pseudouridine 5'-phosphate. ATP + Pseudouridine <=> ADP + Pseudouridine 5'-phosphate (R03315, EC 2.7.1.83). Catalysed by pseudouridylate synthase / pseudouridine kinase: 108798720.

The pathway described above: Pyrimidine metabolism - Nanorana parkeri (Xizang Plateau frog)
KEGG pathway npr00240
Class: Metabolism > Nucleotide metabolism

[Modules complete in this genome]
* Pyrimidine degradation, uracil => beta-alanine, thymine => 3-aminoisobutanoate (M00046)
* Pyrimidine ribonucleotide biosynthesis, UMP => UDP/UTP,CDP/CTP (M00052)
* Deoxyribonucleotide biosynthesis, ADP/GDP/CDP/UDP => dATP/dGTP/dCTP/dUTP (M00053)
* Pyrimidine deoxyribonucleotide biosynthesis, UDP => dTTP (M00938)
